Coenzyme metabolism > tetrapyrrol biosynthesis > 5-aminolevulinic acid formation > glutamyl-tRNA reductase regulation > regulatory factor (GluTRBP)
Oropetium thomaeum, MapMan bin assignment (PLAZA 5.0)

Identifier: 7.12.1.3.2
Parent bin: Coenzyme metabolism > tetrapyrrol biosynthesis > 5-aminolevulinic acid formation > glutamyl-tRNA reductase regulation

Genes assigned to this bin (1):
- Ot_Chr9_g13893
